Pathway: Nucleotide excision repair - Staphylococcus saccharolyticus
KEGG pathway ssac03420
Organism: Staphylococcus saccharolyticus (Prokaryotes > Bacteria > Bacilli > Staphylococcus)
Projected from a reference pathway through KEGG orthologs, so not all of it need apply to this organism.
Class: Genetic Information Processing > Replication and repair

[Genes]
* mfd (I6I31_05195): transcription-repair coupling factor [K03723; EC 5.6.2.4]
* uvrA (I6I31_06545): excinuclease ABC subunit UvrA [K03701]
* uvrB (I6I31_06540): excinuclease ABC subunit UvrB [K03702]
* uvrC (I6I31_07930): excinuclease ABC subunit UvrC [K03703]
* pcrA (I6I31_00010): DNA helicase PcrA [K03657; EC 5.6.2.4]
* polA (I6I31_10430): DNA polymerase I [K02335; EC 2.7.7.7]
* ligA (I6I31_00005): NAD-dependent DNA ligase LigA [K01972; EC 6.5.1.2]
